Glutathione metabolism in Iodidimonas gelatinilytica

Class: Sulfur metabolism. Proteins placed by automatic annotation (unreviewed entries).

Member: glutathione gamma-glutamate hydrolase (EC 3.4.19.13); gamma-glutamyltransferase (EC 2.3.2.2). Genes: JCM17845_25390 (A0A5A7N4C6)
  glutathione + H2O = L-cysteinylglycine + L-glutamate [RHEA:28807]
  an N-terminal (5-L-glutamyl)-[peptide] + an alpha-amino acid = 5-L-glutamyl amino acid + an N-terminal L-alpha-aminoacyl-[peptide] [RHEA:23904]
  an S-substituted glutathione + H2O = an S-substituted L-cysteinylglycine + L-glutamate [RHEA:59468]
